One subsystem of 16bestgem Pylaiella littoralis, a genome-scale metabolic model of Pylaiella littoralis: 4 reactions and 6 genes.

- an N10-formyltetrahydrofolate + H2O → a tetrahydrofolate + formate + H+ in the cytosol. 10-Formyltetrahydrofolate amidohydrolase, encoded by P_littoralis_Contig71_33_1.
- a tetrahydrofolate + formaldehyde → a 5,10-methylenetetrahydrofolate + H2O in the cytosol. formaldehyde thf binding, no gene assigned.
- a 5,10-methylenetetrahydrofolate + NADP+ ⇌ a 5,10-methenyltetrahydrofolate + NADPH in the cytosol. 5,10-methylenetetrahydrofolate:NADP+ oxidoreductase, encoded by (P_littoralis_Contig304_7_2) or (P_littoralis_Contig62_49_1) or (P_littoralis_Contig57_160_17) or (P_littoralis_Contig293_5_1) or (P_littoralis_Contig390_22_2).
- a 5,10-methenyltetrahydrofolate + H2O ⇌ an N10-formyltetrahydrofolate + H+ in the cytosol. 5,10-Methenyltetrahydrofolate 5-hydrolase(decyclizing), encoded by (P_littoralis_Contig62_49_1) or (P_littoralis_Contig304_7_2) or (P_littoralis_Contig293_5_1) or (P_littoralis_Contig57_160_17).

Subsystem: formaldehyde oxidation VII (THF pathway)